EMBL GEMs Chryseobacterium indologenes AA5: Membrane Lipid Metabolism
Organism: Chryseobacterium indologenes AA5
45 reactions and 28 genes.
The model file names no subsystems; reactions are grouped by the subsystem or pathway that their identifiers have in BiGG, VMH, KEGG or MetaCyc, so a group may be only a fragment of its pathway.

reaction | equation | compartment | EC | gene rule | PMID
Acetyl-CoA C-acyltransferase (decanoyl-CoA) (r) | 3-Oxododecanoyl-CoA + CoA -> Acetyl-CoA + Decanoyl-CoA (n-C10:0CoA) | cytosol | 2.3.1.9 | WP_079241463.1 or WP_079241526.1 or WP_079243824.1 | -
Acetyl-CoA C-acetyltransferase | 2 Acetyl-CoA <-> Acetoacetyl-CoA + CoA | cytosol | 2.3.1.9 | WP_079240352.1 or WP_079241463.1 or WP_079241526.1 or WP_079241852.1 or WP_079243824.1 | -
3-hydroxyacyl-CoA dehydrogenase (acetoacetyl-CoA) | Acetoacetyl-CoA + H+ + NADH <-> (S)-3-Hydroxybutanoyl-CoA + NAD+ | cytosol | 1.1.1.35 | WP_079242199.1 or WP_079243967.1 | -
3-hydroxyacyl-CoA dehydratase (3-hydroxybutanoyl-CoA) | (S)-3-Hydroxybutanoyl-CoA <-> Crotonoyl-CoA + H2O | cytosol | 4.2.1.55 | WP_079240728.1 | -
Acyl-CoA dehydrogenase (butanoyl-CoA) | Butanoyl-CoA + FAD <-> Crotonoyl-CoA + FADH2 | cytosol | 1.3.99.3 | WP_034695304.1 | -
3-ketoacyl-CoA thiolase | Acetoacetyl-CoA + CoA -> 2 Acetyl-CoA | cytosol | 2.3.1.9 | WP_079243824.1 | -
Acetyl-CoA C-acyltransferase (butanoyl-CoA) (r) | Acetyl-CoA + Butanoyl-CoA <-> 3-Oxohexanoyl-CoA + CoA | cytosol | 2.3.1.9 | WP_079241463.1 or WP_079241526.1 or WP_079243824.1 | -
3-hydroxyacyl-CoA dehydrogenase (3-oxohexanoyl-CoA) | 3-Oxohexanoyl-CoA + H+ + NADH <-> (S)-3-Hydroxyhexanoyl-CoA + NAD+ | cytosol | 1.1.1.35 | WP_079241528.1 or WP_079242199.1 or WP_079243967.1 | -
3-hydroxyacyl-CoA dehydratase (3-hydroxyhexanoyl-CoA) | (S)-3-Hydroxyhexanoyl-CoA <-> H2O + Trans-Hex-2-enoyl-CoA | cytosol | 4.2.1.74 | WP_079240728.1 | -
Acyl-CoA dehydrogenase (hexanoyl-CoA) | FAD + Hexanoyl-CoA (n-C6:0CoA) <-> FADH2 + Trans-Hex-2-enoyl-CoA | cytosol | 1.3.99.3 | WP_034695304.1 | -
Acetyl-CoA C-acyltransferase (hexanoyl-CoA) (r) | Acetyl-CoA + Hexanoyl-CoA (n-C6:0CoA) <-> 3-Oxooctanoyl-CoA + CoA | cytosol | 2.3.1.9 | WP_079241463.1 or WP_079241526.1 or WP_079243824.1 | -
3-hydroxyacyl-CoA dehydrogenase (3-oxooctanoyl-CoA) | 3-Oxooctanoyl-CoA + H+ + NADH <-> (S)-3-Hydroxyoctanoyl-CoA + NAD+ | cytosol | 1.1.1.35 | WP_079241528.1 or WP_079242199.1 or WP_079243967.1 | -
3-hydroxyacyl-CoA dehydratase (3-hydroxyoctanoyl-CoA) | (S)-3-Hydroxyoctanoyl-CoA <-> H2O + Trans-Oct-2-enoyl-CoA | cytosol | 4.2.1.74 | WP_079240728.1 | -
Acyl-CoA dehydrogenase (octanoyl-CoA) | FAD + Octanoyl-CoA (n-C8:0CoA) <-> FADH2 + Trans-Oct-2-enoyl-CoA | cytosol | 1.3.99.3 | WP_034695304.1 | -
Acetyl-CoA C-acyltransferase (octanoyl-CoA) (r) | Acetyl-CoA + Octanoyl-CoA (n-C8:0CoA) <-> 3-Oxodecanoyl-CoA + CoA | cytosol | 2.3.1.9 | WP_079241463.1 or WP_079241526.1 or WP_079243824.1 | -
3-hydroxyacyl-CoA dehydrogenase (3-oxodecanoyl-CoA) | 3-Oxodecanoyl-CoA + H+ + NADH <-> (S)-3-Hydroxydecanoyl-CoA + NAD+ | cytosol | 1.1.1.35 | WP_079241528.1 or WP_079242199.1 or WP_079243967.1 | -
3-hydroxyacyl-CoA dehydratase (3-hydroxydecanoyl-CoA) | (S)-3-Hydroxydecanoyl-CoA <-> Trans-Dec-2-enoyl-CoA + H2O | cytosol | 4.2.1.74 | WP_079240728.1 | -
Acyl-CoA dehydrogenase (decanoyl-CoA) | Decanoyl-CoA (n-C10:0CoA) + FAD <-> Trans-Dec-2-enoyl-CoA + FADH2 | cytosol | 1.3.99.3 | WP_034695304.1 | -
Acetyl-CoA C-acyltransferase (dodecanoyl-CoA) (r) | Acetyl-CoA + Dodecanoyl-CoA (n-C12:0CoA) <-> 3-Oxotetradecanoyl-CoA + CoA | cytosol | 2.3.1.9 | WP_079241463.1 or WP_079241526.1 or WP_079243824.1 | -
3-hydroxyacyl-CoA dehydrogenase (3-oxotetradecanoyl-CoA) | 3-Oxotetradecanoyl-CoA + H+ + NADH <-> (S)-3-Hydroxytetradecanoyl-CoA + NAD+ | cytosol | 1.1.1.35 | WP_079241528.1 or WP_079242199.1 or WP_079243967.1 | -
3-hydroxyacyl-CoA dehydratase (3-hydroxytetradecanoyl-CoA) | (S)-3-Hydroxytetradecanoyl-CoA <-> H2O + Trans-Tetradec-2-enoyl-CoA | cytosol | 4.2.1.74 | WP_079240728.1 | -
Acyl-CoA dehydrogenase (tetradecanoyl-CoA) | FAD + Tetradecanoyl-CoA (n-C14:0CoA) <-> FADH2 + Trans-Tetradec-2-enoyl-CoA | cytosol | 1.3.99.3 | WP_034695304.1 | -
3-cis-2-trans-enoyl-CoA isomerase | Tetradecenoyl-CoA (n-C14:1CoA) <-> Trans-Tetradec-2-enoyl-CoA | cytosol | 5.3.3.8 | WP_079240728.1 | -
Acetyl-CoA C-acyltransferase (tetradecanoyl-CoA) (r) | Acetyl-CoA + Tetradecanoyl-CoA (n-C14:0CoA) <-> 3-Oxohexadecanoyl-CoA + CoA | cytosol | 2.3.1.9 | WP_079241463.1 or WP_079241526.1 or WP_079243824.1 | -
3-hydroxyacyl-CoA dehydrogenase (3-oxohexadecanoyl-CoA) | 3-Oxohexadecanoyl-CoA + H+ + NADH <-> (S)-3-Hydroxyhexadecanoyl-CoA + NAD+ | cytosol | 1.1.1.35 | WP_079241528.1 or WP_079242199.1 or WP_079243967.1 | -
3-hydroxyacyl-CoA dehydratase (3-hydroxyhexadecanoyl-CoA) | (S)-3-Hydroxyhexadecanoyl-CoA <-> H2O + Trans-Hexadec-2-enoyl-CoA | cytosol | 4.2.1.74 | WP_079240728.1 | -
Acyl-CoA dehydrogenase (hexadecanoyl-CoA) | FAD + Palmitoyl-CoA (n-C16:0CoA) <-> FADH2 + Trans-Hexadec-2-enoyl-CoA | cytosol | 1.3.99.3 | WP_034695304.1 | -
3-cis-2-trans-enoyl-CoA isomerase | Hexadecenoyl-CoA (n-C16:1CoA) <-> Trans-Hexadec-2-enoyl-CoA | cytosol | 5.3.3.8 | WP_079240728.1 | -
Acetyl-CoA acyltransferase (hexadecanoyl-CoA), (r) | 3-Oxooctadecanoyl-CoA + CoA <-> Acetyl-CoA + Palmitoyl-CoA (n-C16:0CoA) | cytosol | - | WP_079241463.1 or WP_079243824.1 | -
Acetyl-CoA carboxylase | Acetyl-CoA + ATP + Bicarbonate -> ADP + H+ + Malonyl-CoA + Phosphate | cytosol | 6.4.1.2 | WP_034692971.1 and WP_034692974.1 and WP_047426596.1 and WP_047435651.1 | -
Malonyl-CoA-ACP transacylase | Acyl carrier protein + Malonyl-CoA <-> CoA + Malonyl-[acyl-carrier protein] | cytosol | 2.3.1.86 | WP_079240177.1 or (DY225_RS12055 and WP_079240177.1) | -
Beta-ketoacyl-ACP synthase | Acetyl-ACP + H+ + Malonyl-[acyl-carrier protein] -> Acyl carrier protein + Acetoacetyl-ACP + CO2 | cytosol | 2.3.1.86 | WP_047435444.1 or WP_079240071.1 or WP_079240148.1 or WP_079242540.1 or WP_079243432.1 or WP_079243444.1 or (WP_079240071.1 and WP_079241540.1) | -
Acetyl-CoA ACP transacylase | Acyl carrier protein + Acetyl-CoA <-> Acetyl-ACP + CoA | cytosol | 2.3.1.86 | WP_047435444.1 or WP_079240148.1 or WP_079241540.1 or WP_079242540.1 or WP_079243432.1 or WP_079243444.1 or (DY225_RS12055 and WP_079242540.1) | -
Beta-ketoacyl-ACP synthase (2) | Acetyl-CoA + H+ + Malonyl-[acyl-carrier protein] -> Acetoacetyl-ACP + CO2 + CoA | cytosol | 2.3.1.180 | WP_047435444.1 or WP_079240148.1 or WP_079242540.1 or WP_079243423.1 or WP_079243432.1 or (WP_079240071.1 and WP_079241540.1) | -
3-hydroxy-myristoyl-ACP synthesis | Dodecanoyl-ACP (n-C12:0ACP) + 2 H+ + Malonyl-[acyl-carrier protein] + NADPH -> (R)-3-Hydroxytetradecanoyl-[acyl-carrier protein] + Acyl carrier protein + CO2 + NADP+ | cytosol | - | (WP_034694056.1 and WP_047435444.1) or (WP_034694056.1 and WP_079243444.1) or (WP_034694056.1 and WP_079240071.1 and WP_079241540.1) or (WP_079240071.1 and WP_079241540.1 and WP_079242965.1) or (WP_079240071.1 and WP_079241540.1 and WP_079243950.1) | -
Malonyl-ACP decarboxylase | H+ + Malonyl-[acyl-carrier protein] -> Acetyl-ACP + CO2 | cytosol | 4.1.1.87 | WP_047435444.1 or WP_079240071.1 or WP_079240148.1 or WP_079242540.1 or WP_079243432.1 or WP_079243444.1 | -
Acyl-CoA dehydrogenase (dodecanoyl-CoA) | Dodecanoyl-CoA (n-C12:0CoA) + FAD -> Trans-Dodec-2-enoyl-CoA + FADH2 | cytosol | 1.3.99.3 | WP_034695304.1 | -
3-hydroxyacyl-CoA dehydratase (3-hydroxydodecanoyl-CoA) | (S)-3-Hydroxydodecanoyl-CoA <-> Trans-Dodec-2-enoyl-CoA + H2O | cytosol | 4.2.1.74 | WP_079240728.1 | -
Acyl-CoA dehydrogenase (octadecanoyl-CoA) | FAD + Stearoyl-CoA (n-C18:0CoA) <-> FADH2 + Trans-Octadec-2-enoyl-CoA | cytosol | - | WP_034695304.1 | -
3-cis-2-trans-enoyl-CoA isomerase | Octadecenoyl-CoA (n-C18:1CoA) <-> Trans-Octadec-2-enoyl-CoA | cytosol | 5.3.3.8 | WP_079240728.1 | -
3-hydroxyacyl-CoA dehydratase (3-hydroxyoctadecanoyl-CoA) | (S)-3-Hydroxyoctadecanoyl-CoA <-> H2O + Trans-Octadec-2-enoyl-CoA | cytosol | 4.2.1.134 | WP_079240728.1 | -
3-hydroxyacyl-CoA dehydrogenase (3-oxododecanoyl-CoA) | 3-Oxododecanoyl-CoA + H+ + NADH <-> (S)-3-Hydroxydodecanoyl-CoA + NAD+ | cytosol | 1.1.1.35 | WP_079241528.1 or WP_079242199.1 or WP_079243967.1 | -
3-hydroxyacyl-CoA dehydrogenase (3-oxooctadecanoyl-CoA), peroxisomal | 3-Oxooctadecanoyl-CoA + H+ + NADH <-> (S)-3-Hydroxyoctadecanoyl-CoA + NAD+ | cytosol | 1.1.1.35 | WP_079242199.1 or WP_079243967.1 | -
CDP-Diacylglycerol pyrophostatase (Ecoli) | H2O + 0.02 CDPdiacylglycerol (E coli) -> CMP + 2 H+ + 0.02 Phosphatidate (E.coli) | cytosol | - | - | -
CDP-Diacylglycerol synthetase (Ecoli) | CTP + H+ + 0.02 Phosphatidate (E.coli) <-> Diphosphate + 0.02 CDPdiacylglycerol (E coli) | cytosol | - | WP_079240096.1 | -

Genes: WP_079240352.1, WP_079241463.1, WP_079241526.1, WP_079241852.1, WP_079243824.1, WP_034692971.1, WP_034692974.1, WP_047426596.1, WP_047435651.1, WP_034695304.1, WP_047435444.1, WP_079240148.1, WP_079241540.1, WP_079242540.1, WP_079243432.1, WP_079243444.1, DY225_RS12055, WP_079240728.1, WP_079240096.1, WP_079242199.1, WP_079243967.1, WP_079241528.1, WP_079240071.1, WP_079243423.1, WP_034694056.1, WP_079242965.1, WP_079243950.1, WP_079240177.1